Organism: Pseudomonas moraviensis. Proteins placed by automatic annotation (unreviewed entries).

Member: enoyl-CoA hydratase (EC 4.2.1.17); 3-hydroxyacyl-CoA dehydrogenase (EC 1.1.1.35); 3-hydroxybutyryl-CoA epimerase (EC 5.1.2.3); Delta(3)-Delta(2)-enoyl-CoA isomerase (EC 5.3.3.8). Genes: fadB (CKQ80_23340, A0A2A2PRS7)
  a (3S)-3-hydroxyacyl-CoA = a (2E)-enoyl-CoA + H2O [RHEA:16105]
  a (3S)-3-hydroxyacyl-CoA + NAD(+) = a 3-oxoacyl-CoA + NADH + H(+) [RHEA:22432]
  a 4-saturated-(3S)-3-hydroxyacyl-CoA = a (3E)-enoyl-CoA + H2O [RHEA:20724]
  (3S)-3-hydroxybutanoyl-CoA = (3R)-3-hydroxybutanoyl-CoA [RHEA:21760]
  a (3E)-enoyl-CoA = a 4-saturated (2E)-enoyl-CoA [RHEA:45228]
  a (3Z)-enoyl-CoA = a 4-saturated (2E)-enoyl-CoA [RHEA:45900]
Member: long-chain-acyl-CoA dehydrogenase (EC 1.3.8.8); medium-chain acyl-CoA dehydrogenase (EC 1.3.8.7). Genes: fadE (CKQ80_21905, A0A2A2PQW5)
  a long-chain 2,3-saturated fatty acyl-CoA + oxidized [electron-transfer flavoprotein] + H(+) = a long-chain (2E)-enoyl-CoA + reduced [electron-transfer flavoprotein] [RHEA:17721]
  a medium-chain 2,3-saturated fatty acyl-CoA + oxidized [electron-transfer flavoprotein] + H(+) = a medium-chain (2E)-enoyl-CoA + reduced [electron-transfer flavoprotein] [RHEA:14477]
Member: acetyl-CoA C-acyltransferase (EC 2.3.1.16). Genes: fadA (CKQ80_23345, A0A2A2PRN9)
  an acyl-CoA + acetyl-CoA = a 3-oxoacyl-CoA + CoA [RHEA:21564]
Member: 3-hydroxyacyl-CoA dehydrogenase (EC 1.1.1.35). Genes: CKQ80_04590 (A0A2A2PGM1)
  a (3S)-3-hydroxyacyl-CoA + NAD(+) = a 3-oxoacyl-CoA + NADH + H(+) [RHEA:22432]
Other members. Genes: CKQ80_00065 (A0A2A2PE72), CKQ80_28010 (A0A2A2PUQ4)

Pathway: fatty acid beta-oxidation (lipid metabolism) in Pseudomonas moraviensis.
